Organism: Cucumis sativus
Source: MapMan bin assignment (MapMan store resource 536)

Regulatory protein (1):
csav3_6g030940

Tethering factor (1):
csav3_5g030650

Regulatory protein (3):
csav3_3g000310, csav3_3g033670, csav3_5g010240

Regulatory ATPase (2):
csav3_1g017090, csav3_ung045320

Regulatory protein (1):
csav3_6g002110

MapMan bin: Vesicle trafficking > multi-pathway trafficking regulation > target membrane fusion > regulation
Identifier: 22.5.3.2
Parent bin: Vesicle trafficking > multi-pathway trafficking regulation > target membrane fusion
Child terms with annotated genes: Vesicle trafficking > multi-pathway trafficking regulation > target membrane fusion > regulation > regulatory protein (VPS45) (1); Vesicle trafficking > multi-pathway trafficking regulation > target membrane fusion > regulation > tethering factor (TNO1) (1); Vesicle trafficking > multi-pathway trafficking regulation > target membrane fusion > regulation > regulatory protein (TMS) (3); Vesicle trafficking > multi-pathway trafficking regulation > target membrane fusion > regulation > regulatory ATPase (NSF/SEC18) (2); Vesicle trafficking > multi-pathway trafficking regulation > target membrane fusion > regulation > regulatory protein (alpha-SNAP/SEC17) (1)
